Organism: Cuscuta australis. Proteins placed by automatic annotation (unreviewed entries).

Other members. Genes: DM860_000454 (A0A328CYL6)

Pathway: fatty acid metabolism (lipid metabolism) in Cuscuta australis.
